One carbon pool by folate in Nitrososphaera viennensis EN76
Subsystem of KBase model GCF_000698785.1, a genome-scale metabolic model of Nitrososphaera viennensis EN76. It holds 6 reactions and 3 genes.
The model file names no subsystems; reactions are grouped by the subsystem or pathway that their identifiers have in BiGG, VMH, KEGG or MetaCyc, so a group may be only a fragment of its pathway.

- NADP + 5-10-Methylenetetrahydrofolate <=> NADPH + 5-10-Methenyltetrahydrofolate in the cytosol. 5,10-methylenetetrahydrofolate:NADP+ oxidoreductase (EC 1.5.1.5), encoded by NVIE_RS04240.
- H2O + 5-10-Methenyltetrahydrofolate <=> H+ + 10-Formyltetrahydrofolate in the cytosol. 5,10-Methenyltetrahydrofolate 5-hydrolase(decyclizing) (EC 3.5.4.9), encoded by NVIE_RS04240.
- ATP + 5-Formyltetrahydrofolate => ADP + Phosphate + 5-10-Methenyltetrahydrofolate in the cytosol. 5-Formyltetrahydrofolate cyclo-ligase (ADP-forming) (EC 6.3.3.2), encoded by NVIE_RS04235.
- NADP + Tetrahydrofolate <=> NADPH + H+ + Dihydrofolate in the cytosol. 5,6,7,8-Tetrahydrofolate:NADP+ oxidoreductase (EC 1.5.1.3), encoded by NVIE_RS05780.
- NADP + Dihydrofolate <=> NADPH + H+ + Folate in the cytosol. Dihydrofolate:NADP+ oxidoreductase (EC 1.5.1.3), encoded by NVIE_RS05780.
- NADPH + H+ + 5-10-Methylenetetrahydrofolate => NADP + 5-Methyltetrahydrofolate in the cytosol. 5-methyltetrahydrofolate:NADP+ oxidoreductase (EC 1.5.1.20), no gene assigned.